Pyrimidine salvage in Aromatoleum aromaticum EbN1

Genome GCF_000025965.1 (Betaproteobacteria); 3 of 11 orthologous groups present.

- SsnA, Cytosine deaminase (COG0402; EC 3.5.4.1): EBN1_RS02535 (WP_011236346.1, 439 aa), EBN1_RS13155 (WP_011238450.1, 433 aa)
  cytosine + H2O + H(+) = uracil + NH4(+)
- PyrR, Uracil phosphoribosyltransferase (COG2065; EC 2.4.2.9): EBN1_RS04895 (WP_011236801.1, 166 aa)
  UMP + diphosphate = 5-phospho-alpha-D-ribose 1-diphosphate + uracil
- NrdA, Ribonucleotide reductase alpha subunit (COG0209; EC 1.17.4.1): EBN1_RS13730 (WP_011238562.1, 963 aa)
  a 2'-deoxyribonucleoside 5'-diphosphate + [thioredoxin]-disulfide + H2O = a ribonucleoside 5'-diphosphate + [thioredoxin]-dithiol
Not found in this genome: Cdd (COG0295), Upp (COG0035), Udk (COG0572), DeoA (COG0213), NrdB (COG0208), Tdk (COG1435), Udp (COG2820), URH1 (COG1957)
